Methylamine degradation in Micromonospora rosaria

Class: One-carbon metabolism. Proteins placed by automatic annotation (unreviewed entries).

Other members. Genes: AWW66_30480 (A0A136PIY5), AWW66_06620 (A0A136PWZ8)
